DTTP biosynthesis in Magnetospirillum molischianum DSM 120

Class: Pyrimidine metabolism. Proteins placed by automatic annotation (unreviewed entries).

Member: thymidylate synthase (EC 2.1.1.45). Genes: thyA (PHAMO_20010, H8FPN6), thyA (PHAMO_80147, H8FYB8)
  dUMP + (6R)-5,10-methylene-5,6,7,8-tetrahydrofolate = 7,8-dihydrofolate + dTMP [RHEA:12104]
